Gut microbiome atlas model msp_0608: Amino sugar and nucleotide sugar metabolism
Organism: Muribaculaceae bacterium sp7 (metagenomic species pangenome msp_0608)
21 reactions.
The model file names no subsystems; reactions are grouped by the subsystem or pathway that their identifiers have in BiGG, VMH, KEGG or MetaCyc, so a group may be only a fragment of its pathway.

- H2O + Chitobiose → 2 N-Acetyl-D-glucosamine in the cytosol. Hexosaminidase (EC 3.2.1.52), no gene assigned.
- ATP + N-Acetyl-D-glucosamine → ADP + N-Acetyl-D-glucosamine 6-phosphate in the cytosol. ATP:N-acetyl-D-glucosamine 6-phosphotransferase (EC 2.7.1.59), no gene assigned.
- H2O + N-Acetyl-D-glucosamine 6-phosphate → Acetate + D-Glucosamine phosphate in the cytosol. N-Acetyl-D-glucosamine-6-phosphate amidohydrolase (EC 3.5.1.25), no gene assigned.
- H2O + D-Glucosamine phosphate ⇌ NH3 + D-fructose-6-phosphate in the cytosol. D-Glucosamine-6-phosphate ketol-isomerase(deaminating) (EC 3.5.99.6), no gene assigned.
- D-Glucosamine1-phosphate ⇌ D-Glucosamine phosphate in the cytosol. D-Glucosamine 1-phosphate 1,6-phosphomutase (EC 5.4.2.10, 5.4.2.2), no gene assigned.
- ATP + GLUM → ADP + D-Glucosamine phosphate in the cytosol. ATP:D-glucosamine phosphotransferase (EC 2.7.1.1, 2.7.1.8), no gene assigned.
- CTP + NeuNGc → PPi + CMP-NeuNGc in the cytosol. CTP:N-acylneuraminate cytidylyltransferase (EC 2.7.7.43), no gene assigned.
- H2O + Phosphoenolpyruvate + N-Acetylmannosamine 6-phosphate → Phosphate + H+ + N-Acetylneuraminate 9-phosphate in the cytosol. N-Acetylneuraminate 9-phosphate pyruvate-lyase (EC 2.5.1.56, 2.5.1.57), no gene assigned.
- Acetyl-CoA + D-Glucosamine1-phosphate → CoA + H+ + N-Acetyl-D-glucosamine1-phosphate in the cytosol. Acetyl-CoA:D-glucosamine-1-phosphate N-acetyltransferase (EC 2.3.1.157, 2.3.1.4), no gene assigned.
- UTP + N-Acetyl-D-glucosamine1-phosphate ⇌ PPi + UDP-N-acetylglucosamine in the cytosol. UTP:N-acetyl-alpha-D-glucosamine-1-phosphate uridylyltransferase (EC 2.7.7.23), no gene assigned.
- UDP-N-acetylglucosamine ⇌ UDP-N-acetyl-D-mannosamine in the cytosol. UDP-N-acetyl-D-glucosamine 2-epimerase (EC 5.1.3.14), no gene assigned.
- H2O + UDP-N-acetyl-D-mannosamine → UDP + N-Acetyl-D-mannosamine in the cytosol. rxn01953 (EC 3.1.4.-, 5.1.3.14), no gene assigned.
- H2O + Phosphoenolpyruvate + N-Acetyl-D-mannosamine → Phosphate + H+ + Neu5Ac in the cytosol. N-Acetylneuraminate pyruvate-lyase (pyruvate-phosphorylating) (EC 2.5.1.56, 4.1.3.19), no gene assigned.
- CTP + Neu5Ac → PPi + CMP-N-acetylneuraminate in the cytosol. CTP:N-acylneuraminate cytidylyltransferase (EC 2.7.7.43), no gene assigned.
- H2O + 2 NAD + UDP-N-acetyl-D-mannosamine → 2 NADH + 3 H+ + UDP-N-acetyl-D-mannosaminouronate in the cytosol. UDP-N-acetyl-D-mannosamine:NAD+ 1-oxidoreductase (EC 1.1.1.-), no gene assigned.
- UDP-N-acetylglucosamine + Phosphoenolpyruvate ⇌ Phosphate + H+ + UDP-N-acetylglucosamine enolpyruvate in the cytosol. Phosphoenolpyruvate:UDP-N-acetyl-D-glucosamine (EC 2.5.1.7), no gene assigned.
- NADH + H+ + UDP-N-acetylglucosamine enolpyruvate → NAD + UDP-MurNAc in the cytosol. UDP-N-acetylmuramate:NADP+ oxidoreductase (EC 1.1.1.158), no gene assigned.
- NADPH + H+ + UDP-N-acetylglucosamine enolpyruvate → NADP + UDP-MurNAc in the cytosol. UDP-N-acetylmuramate:NADP+ oxidoreductase (EC 1.1.1.158), no gene assigned.
- Undecaprenylphosphate + UDP-L-Ara4FN ⇌ UDP + Undecaprenyl phosphate alpha-L-Ara4FN in the cytosol. rxn07476 (EC 2.7.8.-), no gene assigned.
- N-Acetylmuramate + Protein N-pros-phosphohistidine ⇌ Protein histidine + MurNAc 6-phosphate in the cytosol. Protein-N(pai)-phosphohistidine:sugar N(pai)-phosphotransferase (EC 2.7.1.69), no gene assigned.
- H2O + MurNAc 6-phosphate → D-Lactate + N-Acetyl-D-glucosamine 6-phosphate in the cytosol. N-acetylmuramate 6-phosphate hydrolase (EC 4.2.1.126), no gene assigned.